MapMan bin: Protein modification > phosphorylation > protein dual-specifity phosphatase families > MAP-kinase phosphatase
Species: Davidia involucrata
Database: MapMan bin assignment (PLAZA 5.0)
Identifier: 18.4.27.1
Parent bin: Protein modification > phosphorylation > protein dual-specifity phosphatase families

Genes assigned to this bin (11):
- Dinv03205
- Dinv05857
- Dinv08705
- Dinv13736
- Dinv14740
- Dinv15207
- Dinv23210
- Dinv25963
- Dinv31410
- Dinv38398
- Dinv44484
